Pyrimidine degradation in Sulfuritalea hydrogenivorans sk43H DSM 22779

Genome GCF_000828635.1 (Betaproteobacteria); 5 of 7 orthologous groups present.

- SsuD, Pyrimidine monooxygenase RutA (COG2141; EC 1.14.99.46): SUTH_RS10755 (WP_041099170.1, 333 aa)
- PncA, Ureidoacrylate amidohydrolase (COG1335; EC 3.5.1.110): SUTH_RS07365 (WP_041101939.1, 180 aa)
- RidA, Enamine deaminase RidA (COG0251; EC 3.5.99.10): SUTH_RS07595 (WP_052473429.1, 143 aa), SUTH_RS15715 (WP_041100567.1, 126 aa)
- NfnB, Malonic semialdehyde reductase (COG0778; EC 1.1.1.298): SUTH_RS00400 (WP_041096217.1, 216 aa), SUTH_RS11110 (WP_041099279.1, 214 aa), SUTH_RS11420 (WP_197539578.1, 229 aa)
- RutF, NADH-flavin reductase (COG1853; EC 1.5.1.42): SUTH_RS00830 (WP_041096349.1, 184 aa), SUTH_RS02750 (WP_041096916.1, 163 aa), SUTH_RS07750 (WP_041098344.1, 180 aa)
Not found in this genome: YdfG (COG4221), UraA (COG2233)
